# Ether lipid metabolism - Trichoderma reesei RUT C-30
KEGG pathway trr00565
Organism: Trichoderma reesei RUT C-30 (Eukaryotes > Fungi > Ascomycetes > Sordariomycetes)
Derived from the reference map by orthology, which does not show that the pathway is active here.
Class: Metabolism > Lipid metabolism

Reactions
O-1-Alk-1-enyl-2-acyl-sn-glycero-3-phosphoethanolamine => 1-(1-Alkenyl)-sn-glycero-3-phosphoethanolamine. O-1-Alk-1-enyl-2-acyl-sn-glycero-3-phosphoethanolamine + H2O <=> 1-(1-Alkenyl)-sn-glycero-3-phosphoethanolamine + Carboxylate (R07379, EC 3.1.1.4). Catalysed by TAG lipase / steryl ester hydrolase / phospholipase A2 / LPA acyltransferase: M419DRAFT_135659; cytosolic phospholipase A2: M419DRAFT_141228.
O-1-Alk-1-enyl-2-acyl-sn-glycero-3-phosphoethanolamine => 1-Alkenyl-2-acylglycerol. O-1-Alk-1-enyl-2-acyl-sn-glycero-3-phosphoethanolamine + H2O <=> 1-Alkenyl-2-acylglycerol + Ethanolamine phosphate (R07381, EC 3.1.4.3). Catalysed by phospholipase C: M419DRAFT_139407.
O-1-Alk-1-enyl-2-acyl-sn-glycero-3-phosphoethanolamine <=> 1-Alkenyl-2-acylglycerol. O-1-Alk-1-enyl-2-acyl-sn-glycero-3-phosphoethanolamine + CMP <=> 1-Alkenyl-2-acylglycerol + CDP-ethanolamine (R07384, EC 2.7.8.1). Catalysed by ethanolaminephosphotransferase: M419DRAFT_141867, M419DRAFT_92925.
O-1-Alk-1-enyl-2-acyl-sn-glycero-3-phosphoethanolamine => 2-Acyl-1-(1-alkenyl)-sn-glycero-3-phosphate. O-1-Alk-1-enyl-2-acyl-sn-glycero-3-phosphoethanolamine + H2O <=> 2-Acyl-1-(1-alkenyl)-sn-glycero-3-phosphate + Ethanolamine (R07385, EC 3.1.4.4). Catalysed by phospholipase D1/2: M419DRAFT_104119, M419DRAFT_137616, M419DRAFT_98803.
2-Acetyl-1-alkyl-sn-glycero-3-phosphocholine => 1-Organyl-2-lyso-sn-glycero-3-phosphocholine. 2-Acetyl-1-alkyl-sn-glycero-3-phosphocholine + H2O <=> 1-Organyl-2-lyso-sn-glycero-3-phosphocholine + Acetate (R04452, EC 3.1.1.47). Catalysed by platelet-activating factor acetylhydrolase: M419DRAFT_11060, M419DRAFT_26276, M419DRAFT_76443; platelet-activating factor acetylhydrolase IB subunit alpha: M419DRAFT_141086.
1-Organyl-2-lyso-sn-glycero-3-phosphocholine => 2-Acetyl-1-alkyl-sn-glycero-3-phosphocholine. Acetyl-CoA + 1-Organyl-2-lyso-sn-glycero-3-phosphocholine <=> CoA + 2-Acetyl-1-alkyl-sn-glycero-3-phosphocholine (R03437, EC 2.3.1.67). Catalysed by lysophospholipid acyltransferase: M419DRAFT_105081.
1-Radyl-2-acyl-sn-glycero-3-phosphocholine => 1-Organyl-2-lyso-sn-glycero-3-phosphocholine. 1-Radyl-2-acyl-sn-glycero-3-phosphocholine + H2O <=> 1-Organyl-2-lyso-sn-glycero-3-phosphocholine + Carboxylate (R07387, EC 3.1.1.4). Catalysed by TAG lipase / steryl ester hydrolase / phospholipase A2 / LPA acyltransferase: M419DRAFT_135659; cytosolic phospholipase A2: M419DRAFT_141228.
1-Alkyl-2-acylglycerol => 1-Alkyl-2-acylglycerophosphoethanolamine. CDP-ethanolamine + 1-Alkyl-2-acylglycerol <=> CMP + 1-Alkyl-2-acylglycerophosphoethanolamine (R06364, EC 2.7.8.1). Catalysed by ethanolaminephosphotransferase: M419DRAFT_141867, M419DRAFT_92925.
O-Alkylglycerone phosphate => 1-Alkyl-sn-glycero-3-phosphate. 1-Alkyl-sn-glycero-3-phosphate + NADP+ <=> O-Alkylglycerone phosphate + NADPH + H+ (R04360, EC 1.1.1.101). Catalysed by 1-acylglycerone phosphate reductase: M419DRAFT_26573, M419DRAFT_85683.
